# orange1.1g014326m.g targets

Organism: Citrus sinensis
Source: PlantRegMap
Method: promoter scan with the factor's binding motif, no further support

Genes with the motif in their promoter (803):
orange1.1g000099m.g, orange1.1g000180m.g, orange1.1g000194m.g, orange1.1g000258m.g, orange1.1g000298m.g, orange1.1g000380m.g, orange1.1g000395m.g, orange1.1g000404m.g, orange1.1g000421m.g, orange1.1g000459m.g, orange1.1g000572m.g, orange1.1g000643m.g, orange1.1g000662m.g, orange1.1g000675m.g, orange1.1g000754m.g, orange1.1g000772m.g, orange1.1g000791m.g, orange1.1g000837m.g, orange1.1g000838m.g, orange1.1g001054m.g, orange1.1g001118m.g, orange1.1g001163m.g, orange1.1g001224m.g, orange1.1g001225m.g, orange1.1g001361m.g,
orange1.1g001373m.g, orange1.1g001378m.g, orange1.1g001479m.g, orange1.1g001559m.g, orange1.1g001565m.g, orange1.1g001632m.g, orange1.1g001641m.g, orange1.1g001701m.g, orange1.1g001706m.g, orange1.1g001743m.g, orange1.1g001800m.g, orange1.1g001801m.g, orange1.1g001858m.g, orange1.1g001882m.g, orange1.1g001896m.g, orange1.1g001912m.g, orange1.1g001952m.g, orange1.1g002078m.g, orange1.1g002184m.g, orange1.1g002238m.g, orange1.1g002568m.g, orange1.1g002589m.g, orange1.1g002633m.g, orange1.1g002704m.g, orange1.1g002724m.g,
orange1.1g002758m.g, orange1.1g002814m.g, orange1.1g002835m.g, orange1.1g002846m.g, orange1.1g002853m.g, orange1.1g002858m.g, orange1.1g002867m.g, orange1.1g002871m.g, orange1.1g002948m.g, orange1.1g003045m.g, orange1.1g003052m.g, orange1.1g003230m.g, orange1.1g003362m.g, orange1.1g003396m.g, orange1.1g003442m.g, orange1.1g003452m.g, orange1.1g003507m.g, orange1.1g003530m.g, orange1.1g003584m.g, orange1.1g003602m.g, orange1.1g003616m.g, orange1.1g003625m.g, orange1.1g003738m.g, orange1.1g003818m.g, orange1.1g003846m.g,
orange1.1g003926m.g, orange1.1g003948m.g, orange1.1g004107m.g, orange1.1g004120m.g, orange1.1g004219m.g, orange1.1g004359m.g, orange1.1g004364m.g, orange1.1g004440m.g, orange1.1g004476m.g, orange1.1g004483m.g, orange1.1g004504m.g, orange1.1g004515m.g, orange1.1g004536m.g, orange1.1g004564m.g, orange1.1g004566m.g, orange1.1g004709m.g, orange1.1g004750m.g, orange1.1g004784m.g, orange1.1g004790m.g, orange1.1g004849m.g, orange1.1g004975m.g, orange1.1g005045m.g, orange1.1g005057m.g, orange1.1g005081m.g, orange1.1g005092m.g,
orange1.1g005199m.g, orange1.1g005236m.g, orange1.1g005325m.g, orange1.1g005344m.g, orange1.1g005401m.g, orange1.1g005593m.g, orange1.1g005652m.g, orange1.1g005713m.g, orange1.1g005756m.g, orange1.1g005938m.g, orange1.1g005994m.g, orange1.1g006081m.g, orange1.1g006089m.g, orange1.1g006187m.g, orange1.1g006243m.g, orange1.1g006262m.g, orange1.1g006377m.g, orange1.1g006489m.g, orange1.1g006508m.g, orange1.1g006525m.g, orange1.1g006641m.g, orange1.1g006770m.g, orange1.1g006828m.g, orange1.1g006898m.g, orange1.1g006902m.g,
orange1.1g006910m.g, orange1.1g006986m.g, orange1.1g007020m.g, orange1.1g007069m.g, orange1.1g007151m.g, orange1.1g007170m.g, orange1.1g007174m.g, orange1.1g007317m.g, orange1.1g007321m.g, orange1.1g007386m.g, orange1.1g007399m.g, orange1.1g007403m.g, orange1.1g007464m.g, orange1.1g007532m.g, orange1.1g007699m.g, orange1.1g007703m.g, orange1.1g007806m.g, orange1.1g007843m.g, orange1.1g007857m.g, orange1.1g007912m.g, orange1.1g007930m.g, orange1.1g007956m.g, orange1.1g007998m.g, orange1.1g008033m.g, orange1.1g008048m.g,
orange1.1g008066m.g, orange1.1g008077m.g, orange1.1g008131m.g, orange1.1g008177m.g, orange1.1g008259m.g, orange1.1g008306m.g, orange1.1g008364m.g, orange1.1g008374m.g, orange1.1g008432m.g, orange1.1g008453m.g, orange1.1g008528m.g, orange1.1g008595m.g, orange1.1g008602m.g, orange1.1g008612m.g, orange1.1g008798m.g, orange1.1g008832m.g, orange1.1g009043m.g, orange1.1g009164m.g, orange1.1g009191m.g, orange1.1g009233m.g, orange1.1g009250m.g, orange1.1g009301m.g, orange1.1g009307m.g, orange1.1g009323m.g, orange1.1g009409m.g,
orange1.1g009417m.g, orange1.1g009425m.g, orange1.1g009555m.g, orange1.1g009598m.g, orange1.1g009750m.g, orange1.1g009786m.g, orange1.1g009831m.g, orange1.1g009857m.g, orange1.1g009933m.g, orange1.1g010010m.g, orange1.1g010015m.g, orange1.1g010070m.g, orange1.1g010116m.g, orange1.1g010121m.g, orange1.1g010319m.g, orange1.1g010577m.g, orange1.1g010614m.g, orange1.1g010640m.g, orange1.1g010670m.g, orange1.1g010733m.g, orange1.1g010808m.g, orange1.1g010950m.g, orange1.1g010968m.g, orange1.1g011171m.g, orange1.1g011199m.g,
orange1.1g011238m.g, orange1.1g011260m.g, orange1.1g011334m.g, orange1.1g011349m.g, orange1.1g011383m.g, orange1.1g011439m.g, orange1.1g011440m.g, orange1.1g011441m.g, orange1.1g011545m.g, orange1.1g011604m.g, orange1.1g011615m.g, orange1.1g011680m.g, orange1.1g011694m.g, orange1.1g011702m.g, orange1.1g011721m.g, orange1.1g011727m.g, orange1.1g011767m.g, orange1.1g011775m.g, orange1.1g011805m.g, orange1.1g011971m.g, orange1.1g012170m.g, orange1.1g012208m.g, orange1.1g012209m.g, orange1.1g012228m.g, orange1.1g012260m.g,
orange1.1g012309m.g, orange1.1g012383m.g, orange1.1g012419m.g, orange1.1g012430m.g, orange1.1g012540m.g, orange1.1g012581m.g, orange1.1g012593m.g, orange1.1g012677m.g, orange1.1g012686m.g, orange1.1g012777m.g, orange1.1g012846m.g, orange1.1g012970m.g, orange1.1g013023m.g, orange1.1g013045m.g, orange1.1g013052m.g, orange1.1g013063m.g, orange1.1g013108m.g, orange1.1g013166m.g, orange1.1g013237m.g, orange1.1g013267m.g, orange1.1g013483m.g, orange1.1g013521m.g, orange1.1g013705m.g, orange1.1g013717m.g, orange1.1g013766m.g,
orange1.1g013803m.g, orange1.1g013841m.g, orange1.1g013852m.g, orange1.1g014011m.g, orange1.1g014056m.g, orange1.1g014090m.g, orange1.1g014150m.g, orange1.1g014189m.g, orange1.1g014213m.g, orange1.1g014221m.g, orange1.1g014222m.g, orange1.1g014312m.g, orange1.1g014326m.g, orange1.1g014424m.g, orange1.1g014638m.g, orange1.1g014693m.g, orange1.1g014714m.g, orange1.1g014795m.g, orange1.1g014803m.g, orange1.1g014822m.g, orange1.1g014854m.g, orange1.1g015133m.g, orange1.1g015189m.g, orange1.1g015259m.g, orange1.1g015263m.g,
orange1.1g015330m.g, orange1.1g015430m.g, orange1.1g015435m.g, orange1.1g015504m.g, orange1.1g015569m.g, orange1.1g015638m.g, orange1.1g015683m.g, orange1.1g015693m.g, orange1.1g015729m.g, orange1.1g015754m.g, orange1.1g015757m.g, orange1.1g015797m.g, orange1.1g015817m.g, orange1.1g015853m.g, orange1.1g015942m.g, orange1.1g015955m.g, orange1.1g015985m.g, orange1.1g015989m.g, orange1.1g015994m.g, orange1.1g016160m.g, orange1.1g016178m.g, orange1.1g016186m.g, orange1.1g016199m.g, orange1.1g016226m.g, orange1.1g016232m.g,
orange1.1g016356m.g, orange1.1g016365m.g, orange1.1g016398m.g, orange1.1g016399m.g, orange1.1g016458m.g, orange1.1g016560m.g, orange1.1g016608m.g, orange1.1g016635m.g, orange1.1g016704m.g, orange1.1g016706m.g, orange1.1g016757m.g, orange1.1g016781m.g, orange1.1g016791m.g, orange1.1g016829m.g, orange1.1g016962m.g, orange1.1g016997m.g, orange1.1g017153m.g, orange1.1g017157m.g, orange1.1g017166m.g, orange1.1g017348m.g, orange1.1g017352m.g, orange1.1g017370m.g, orange1.1g017609m.g, orange1.1g017613m.g, orange1.1g017748m.g,
orange1.1g017877m.g, orange1.1g018028m.g, orange1.1g018191m.g, orange1.1g018495m.g, orange1.1g018532m.g, orange1.1g018558m.g, orange1.1g018659m.g, orange1.1g018820m.g, orange1.1g018902m.g, orange1.1g018904m.g, orange1.1g018965m.g, orange1.1g018989m.g, orange1.1g019011m.g, orange1.1g019028m.g, orange1.1g019072m.g, orange1.1g019155m.g, orange1.1g019165m.g, orange1.1g019193m.g, orange1.1g019235m.g, orange1.1g019272m.g, orange1.1g019278m.g, orange1.1g019360m.g, orange1.1g019433m.g, orange1.1g019550m.g, orange1.1g019623m.g,
orange1.1g019676m.g, orange1.1g019705m.g, orange1.1g019760m.g, orange1.1g019810m.g, orange1.1g019820m.g, orange1.1g019845m.g, orange1.1g019869m.g, orange1.1g019926m.g, orange1.1g020026m.g, orange1.1g020041m.g, orange1.1g020062m.g, orange1.1g020081m.g, orange1.1g020107m.g, orange1.1g020109m.g, orange1.1g020197m.g, orange1.1g020229m.g, orange1.1g020273m.g, orange1.1g020275m.g, orange1.1g020302m.g, orange1.1g020327m.g, orange1.1g020374m.g, orange1.1g020430m.g, orange1.1g020448m.g, orange1.1g020536m.g, orange1.1g020577m.g,
orange1.1g020642m.g, orange1.1g020748m.g, orange1.1g020953m.g, orange1.1g021008m.g, orange1.1g021048m.g, orange1.1g021254m.g, orange1.1g021325m.g, orange1.1g021593m.g, orange1.1g021621m.g, orange1.1g021633m.g, orange1.1g021639m.g, orange1.1g021851m.g, orange1.1g021974m.g, orange1.1g022078m.g, orange1.1g022116m.g, orange1.1g022195m.g, orange1.1g022285m.g, orange1.1g022301m.g, orange1.1g022320m.g, orange1.1g022379m.g, orange1.1g022386m.g, orange1.1g022492m.g, orange1.1g022512m.g, orange1.1g022548m.g, orange1.1g022595m.g,
orange1.1g022728m.g, orange1.1g022966m.g, orange1.1g023081m.g, orange1.1g023192m.g, orange1.1g023614m.g, orange1.1g023664m.g, orange1.1g023684m.g, orange1.1g023693m.g, orange1.1g023810m.g, orange1.1g023958m.g, orange1.1g024065m.g, orange1.1g024406m.g, orange1.1g024490m.g, orange1.1g024495m.g, orange1.1g024610m.g, orange1.1g024612m.g, orange1.1g024710m.g, orange1.1g025038m.g, orange1.1g025086m.g, orange1.1g025088m.g, orange1.1g025106m.g, orange1.1g025201m.g, orange1.1g025237m.g, orange1.1g025240m.g, orange1.1g025319m.g,
orange1.1g025377m.g, orange1.1g025436m.g, orange1.1g025464m.g, orange1.1g025532m.g, orange1.1g025540m.g, orange1.1g025546m.g, orange1.1g025740m.g, orange1.1g025771m.g, orange1.1g026018m.g, orange1.1g026214m.g, orange1.1g026664m.g, orange1.1g026721m.g, orange1.1g026837m.g, orange1.1g026940m.g, orange1.1g027026m.g, orange1.1g027048m.g, orange1.1g027061m.g, orange1.1g027074m.g, orange1.1g027214m.g, orange1.1g027259m.g, orange1.1g027420m.g, orange1.1g027636m.g, orange1.1g027680m.g, orange1.1g027751m.g, orange1.1g027923m.g,
orange1.1g027933m.g, orange1.1g028041m.g, orange1.1g028339m.g, orange1.1g028503m.g, orange1.1g028509m.g, orange1.1g028632m.g, orange1.1g029105m.g, orange1.1g029127m.g, orange1.1g029163m.g, orange1.1g029168m.g, orange1.1g029191m.g, orange1.1g029397m.g, orange1.1g029417m.g, orange1.1g029448m.g, orange1.1g029545m.g, orange1.1g029703m.g, orange1.1g029715m.g, orange1.1g029783m.g, orange1.1g029844m.g, orange1.1g030025m.g, orange1.1g030088m.g, orange1.1g030095m.g, orange1.1g030152m.g, orange1.1g030169m.g, orange1.1g030170m.g,
orange1.1g030229m.g, orange1.1g030453m.g, orange1.1g030482m.g, orange1.1g030576m.g, orange1.1g030695m.g, orange1.1g030784m.g, orange1.1g030791m.g, orange1.1g030833m.g, orange1.1g030922m.g, orange1.1g030994m.g, orange1.1g031034m.g, orange1.1g031037m.g, orange1.1g031151m.g, orange1.1g031193m.g, orange1.1g031202m.g, orange1.1g031281m.g, orange1.1g031377m.g, orange1.1g031453m.g, orange1.1g031474m.g, orange1.1g031714m.g, orange1.1g031987m.g, orange1.1g032012m.g, orange1.1g032081m.g, orange1.1g032112m.g, orange1.1g032144m.g,
orange1.1g032157m.g, orange1.1g032170m.g, orange1.1g032358m.g, orange1.1g032421m.g, orange1.1g032470m.g, orange1.1g032651m.g, orange1.1g032672m.g, orange1.1g032691m.g, orange1.1g032819m.g, orange1.1g032866m.g, orange1.1g032874m.g, orange1.1g032908m.g, orange1.1g032978m.g, orange1.1g032984m.g, orange1.1g033016m.g, orange1.1g033062m.g, orange1.1g033069m.g, orange1.1g033125m.g, orange1.1g033142m.g, orange1.1g033212m.g, orange1.1g033277m.g, orange1.1g033492m.g, orange1.1g033689m.g, orange1.1g033744m.g, orange1.1g033806m.g,
orange1.1g033867m.g, orange1.1g034128m.g, orange1.1g034135m.g, orange1.1g034237m.g, orange1.1g034241m.g, orange1.1g034313m.g, orange1.1g034409m.g, orange1.1g034436m.g, orange1.1g034471m.g, orange1.1g034490m.g, orange1.1g034639m.g, orange1.1g034695m.g, orange1.1g034699m.g, orange1.1g034792m.g, orange1.1g034799m.g, orange1.1g034801m.g, orange1.1g034818m.g, orange1.1g034919m.g, orange1.1g034960m.g, orange1.1g035109m.g, orange1.1g035119m.g, orange1.1g035181m.g, orange1.1g035197m.g, orange1.1g035269m.g, orange1.1g035319m.g,
orange1.1g035347m.g, orange1.1g035351m.g, orange1.1g035381m.g, orange1.1g035393m.g, orange1.1g035395m.g, orange1.1g035572m.g, orange1.1g035617m.g, orange1.1g035705m.g, orange1.1g035714m.g, orange1.1g035721m.g, orange1.1g035737m.g, orange1.1g035778m.g, orange1.1g035901m.g, orange1.1g035970m.g, orange1.1g035973m.g, orange1.1g036001m.g, orange1.1g036009m.g, orange1.1g036029m.g, orange1.1g036031m.g, orange1.1g036179m.g, orange1.1g036211m.g, orange1.1g036272m.g, orange1.1g036273m.g, orange1.1g036277m.g, orange1.1g036308m.g,
orange1.1g036312m.g, orange1.1g036338m.g, orange1.1g036389m.g, orange1.1g036412m.g, orange1.1g036421m.g, orange1.1g036427m.g, orange1.1g036575m.g, orange1.1g036586m.g, orange1.1g036737m.g, orange1.1g036769m.g, orange1.1g036795m.g, orange1.1g036908m.g, orange1.1g037002m.g, orange1.1g037008m.g, orange1.1g037010m.g, orange1.1g037084m.g, orange1.1g037121m.g, orange1.1g037140m.g, orange1.1g037186m.g, orange1.1g037212m.g, orange1.1g037222m.g, orange1.1g037224m.g, orange1.1g037280m.g, orange1.1g037367m.g, orange1.1g037473m.g,
orange1.1g037487m.g, orange1.1g037515m.g, orange1.1g037626m.g, orange1.1g037644m.g, orange1.1g037682m.g, orange1.1g037914m.g, orange1.1g037958m.g, orange1.1g037960m.g, orange1.1g038005m.g, orange1.1g038061m.g, orange1.1g038062m.g, orange1.1g038076m.g, orange1.1g038112m.g, orange1.1g038141m.g, orange1.1g038169m.g, orange1.1g038325m.g, orange1.1g038336m.g, orange1.1g038426m.g, orange1.1g038433m.g, orange1.1g038546m.g, orange1.1g038558m.g, orange1.1g038561m.g, orange1.1g038601m.g, orange1.1g038626m.g, orange1.1g038629m.g,
orange1.1g038837m.g, orange1.1g038926m.g, orange1.1g038932m.g, orange1.1g038950m.g, orange1.1g038981m.g, orange1.1g039012m.g, orange1.1g039292m.g, orange1.1g039331m.g, orange1.1g039335m.g, orange1.1g039345m.g, orange1.1g039353m.g, orange1.1g039489m.g, orange1.1g039549m.g, orange1.1g039568m.g, orange1.1g039619m.g, orange1.1g039803m.g, orange1.1g039807m.g, orange1.1g039893m.g, orange1.1g040058m.g, orange1.1g040305m.g, orange1.1g040492m.g, orange1.1g040512m.g, orange1.1g040584m.g, orange1.1g040599m.g, orange1.1g040628m.g,
orange1.1g040772m.g, orange1.1g040814m.g, orange1.1g040886m.g, orange1.1g040923m.g, orange1.1g040937m.g, orange1.1g040968m.g, orange1.1g041017m.g, orange1.1g041090m.g, orange1.1g041149m.g, orange1.1g041178m.g, orange1.1g041275m.g, orange1.1g041294m.g, orange1.1g041347m.g, orange1.1g041440m.g, orange1.1g041483m.g, orange1.1g041487m.g, orange1.1g041488m.g, orange1.1g041538m.g, orange1.1g041595m.g, orange1.1g041596m.g, orange1.1g041633m.g, orange1.1g041645m.g, orange1.1g041686m.g, orange1.1g041704m.g, orange1.1g041709m.g,
orange1.1g041714m.g, orange1.1g041722m.g, orange1.1g041781m.g, orange1.1g041808m.g, orange1.1g041992m.g, orange1.1g042065m.g, orange1.1g042071m.g, orange1.1g042231m.g, orange1.1g042248m.g, orange1.1g042254m.g, orange1.1g042293m.g, orange1.1g042299m.g, orange1.1g042316m.g, orange1.1g042317m.g, orange1.1g042474m.g, orange1.1g042752m.g, orange1.1g042783m.g, orange1.1g042806m.g, orange1.1g042811m.g, orange1.1g042835m.g, orange1.1g042859m.g, orange1.1g042879m.g, orange1.1g042923m.g, orange1.1g042968m.g, orange1.1g043030m.g,
orange1.1g043068m.g, orange1.1g043200m.g, orange1.1g043315m.g, orange1.1g043385m.g, orange1.1g043454m.g, orange1.1g043474m.g, orange1.1g043477m.g, orange1.1g043548m.g, orange1.1g043612m.g, orange1.1g043630m.g, orange1.1g043631m.g, orange1.1g043720m.g, orange1.1g043730m.g, orange1.1g043736m.g, orange1.1g043816m.g, orange1.1g043851m.g, orange1.1g043911m.g, orange1.1g044010m.g, orange1.1g044018m.g, orange1.1g044275m.g, orange1.1g044280m.g, orange1.1g044306m.g, orange1.1g044425m.g, orange1.1g044465m.g, orange1.1g044520m.g,
orange1.1g044526m.g, orange1.1g044528m.g, orange1.1g044540m.g, orange1.1g044645m.g, orange1.1g044646m.g, orange1.1g044655m.g, orange1.1g044659m.g, orange1.1g044670m.g, orange1.1g044766m.g, orange1.1g044782m.g, orange1.1g044941m.g, orange1.1g045136m.g, orange1.1g045164m.g, orange1.1g045293m.g, orange1.1g045417m.g, orange1.1g045509m.g, orange1.1g045568m.g, orange1.1g045573m.g, orange1.1g045609m.g, orange1.1g045610m.g, orange1.1g045643m.g, orange1.1g045702m.g, orange1.1g045724m.g, orange1.1g045745m.g, orange1.1g045841m.g,
orange1.1g045903m.g, orange1.1g045921m.g, orange1.1g045965m.g, orange1.1g046011m.g, orange1.1g046118m.g, orange1.1g046157m.g, orange1.1g046163m.g, orange1.1g046186m.g, orange1.1g046198m.g, orange1.1g046200m.g, orange1.1g046353m.g, orange1.1g046366m.g, orange1.1g046424m.g, orange1.1g046429m.g, orange1.1g046458m.g, orange1.1g046514m.g, orange1.1g046517m.g, orange1.1g046570m.g, orange1.1g046580m.g, orange1.1g046592m.g, orange1.1g046634m.g, orange1.1g046735m.g, orange1.1g046764m.g, orange1.1g046773m.g, orange1.1g046822m.g,
orange1.1g046837m.g, orange1.1g047180m.g, orange1.1g047187m.g, orange1.1g047272m.g, orange1.1g047343m.g, orange1.1g047421m.g, orange1.1g047672m.g, orange1.1g047684m.g, orange1.1g047745m.g, orange1.1g047762m.g, orange1.1g047873m.g, orange1.1g047934m.g, orange1.1g048003m.g, orange1.1g048010m.g, orange1.1g048032m.g, orange1.1g048175m.g, orange1.1g048247m.g, orange1.1g048260m.g, orange1.1g048345m.g, orange1.1g048453m.g, orange1.1g048475m.g, orange1.1g048506m.g, orange1.1g048612m.g, orange1.1g048649m.g, orange1.1g048696m.g,
orange1.1g048740m.g, orange1.1g048819m.g, orange1.1g048834m.g
